# Protein modification > lipidation > glycophosphatidylinositol (GPI) anchor addition > GPI pre-assembly > phosphoethanolamine transferase-II (PIG-F)

Organism: Schrenkiella parvula
Source: MapMan bin assignment (PLAZA 5.0)

Genes assigned to this bin (1):
- Sp1g14360

Identifier: 18.3.4.1.7
Parent bin: Protein modification > lipidation > glycophosphatidylinositol (GPI) anchor addition > GPI pre-assembly
